# Amino sugar and nucleotide sugar metabolism - Vibrio breoganii
KEGG pathway vbr00520
Organism: Vibrio breoganii (Prokaryotes > Bacteria > other Gammaproteobacteria > Vibrio)
Derived from the reference map by orthology, which does not show that the pathway is active here.
Class: Metabolism > Glycan biosynthesis and metabolism

UDP-MurNAc biosynthesis, Fru-6P => UDP-MurNAc (module M00995, complete in this genome)
Step 1: D-Fructose 6-phosphate => D-Glucosamine 6-phosphate. L-Glutamine + D-Fructose 6-phosphate <=> L-Glutamate + D-Glucosamine 6-phosphate (R00768, EC 2.6.1.16). Catalysed by glutamine---fructose-6-phosphate transaminase (isomerizing): A6E01_11225.
Step 2: D-Glucosamine 6-phosphate <=> alpha-D-Glucosamine 1-phosphate. alpha-D-Glucosamine 1-phosphate <=> D-Glucosamine 6-phosphate (R02060, EC 5.4.2.10). Catalysed by phosphoglucosamine mutase: A6E01_10350.
Step 3: alpha-D-Glucosamine 1-phosphate => N-Acetyl-alpha-D-glucosamine 1-phosphate. Acetyl-CoA + alpha-D-Glucosamine 1-phosphate <=> CoA + N-Acetyl-alpha-D-glucosamine 1-phosphate (R05332, EC 2.3.1.157). Catalysed by bifunctional UDP-N-acetylglucosamine pyrophosphorylase / glucosamine-1-phosphate N-acetyltransferase: A6E01_00115.
Step 4: N-Acetyl-alpha-D-glucosamine 1-phosphate => UDP-N-acetyl-alpha-D-glucosamine. UTP + N-Acetyl-alpha-D-glucosamine 1-phosphate <=> Diphosphate + UDP-N-acetyl-alpha-D-glucosamine (R00416, EC 2.7.7.23). Catalysed by bifunctional UDP-N-acetylglucosamine pyrophosphorylase / glucosamine-1-phosphate N-acetyltransferase: A6E01_00115.
Step 5: UDP-N-acetyl-alpha-D-glucosamine => UDP-N-acetyl-3-(1-carboxyvinyl)-D-glucosamine. Phosphoenolpyruvate + UDP-N-acetyl-alpha-D-glucosamine <=> UDP-N-acetyl-3-(1-carboxyvinyl)-D-glucosamine + Orthophosphate (R00660, EC 2.5.1.7). Catalysed by UDP-N-acetylglucosamine 1-carboxyvinyltransferase: A6E01_11380.
Step 6: UDP-N-acetyl-3-(1-carboxyvinyl)-D-glucosamine => UDP-N-acetylmuramate. UDP-N-acetylmuramate + NAD+ <=> UDP-N-acetyl-3-(1-carboxyvinyl)-D-glucosamine + NADH + H+ (R03191, EC 1.3.1.98). Catalysed by UDP-N-acetylmuramate dehydrogenase: A6E01_12480. Alternatively: UDP-N-acetylmuramate + NADP+ <=> UDP-N-acetyl-3-(1-carboxyvinyl)-D-glucosamine + NADPH + H+ (R03192, EC 1.3.1.98). Catalysed by UDP-N-acetylmuramate dehydrogenase: A6E01_12480.

UDP-Gal biosynthesis, Gal => UDP-Gal (module M00554, complete in this genome)
Step 1: alpha-D-Galactose => alpha-D-Galactose 1-phosphate. ATP + alpha-D-Galactose <=> ADP + alpha-D-Galactose 1-phosphate (R01092, EC 2.7.1.6). Catalysed by galactokinase: A6E01_03590.
Step 2: alpha-D-Galactose 1-phosphate <=> UDP-alpha-D-galactose. UDP-glucose + alpha-D-Galactose 1-phosphate <=> D-Glucose 1-phosphate + UDP-alpha-D-galactose (R00955, EC 2.7.7.12). Catalysed by UDPglucose--hexose-1-phosphate uridylyltransferase: A6E01_03585.

UDP-GlcA/GalA biosynthesis, UDP-Glc => UDP-GlcA => UDP-GalA (module M00999, complete in this genome)
Step 1: UDP-glucose => UDP-glucuronate. UDP-glucose + H2O + 2 NAD+ <=> UDP-glucuronate + 2 NADH + 2 H+ (R00286, EC 1.1.1.22). Catalysed by UDPglucose 6-dehydrogenase: A6E01_00950.
Step 2: UDP-glucuronate <=> UDP-D-galacturonate (R01385, EC 5.1.3.6). Catalysed by UDP-glucuronate 4-epimerase: A6E01_00840.

UDP-Glc biosynthesis, Glc => UDP-Glc (module M00549, partly present)
Step 1: alpha-D-Glucose => alpha-D-Glucose 6-phosphate. Reaction R01786 or R02189. No gene is listed for this step.
Step 2: alpha-D-Glucose 6-phosphate <=> D-Glucose 1-phosphate. D-Glucose 1-phosphate <=> alpha-D-Glucose 6-phosphate (R00959, EC 5.4.2.2). Catalysed by phosphoglucomutase: A6E01_09285.
Step 3: D-Glucose 1-phosphate <=> UDP-glucose. UTP + D-Glucose 1-phosphate <=> Diphosphate + UDP-glucose (R00289, EC 2.7.7.9). Catalysed by UTP--glucose-1-phosphate uridylyltransferase: A6E01_11625, A6E01_17485.

Further reactions
- 1,6-Anhydro-N-acetyl-beta-muramate => N-Acetylmuramic acid 6-phosphate. ATP + 1,6-Anhydro-N-acetyl-beta-muramate + H2O <=> ADP + N-Acetylmuramic acid 6-phosphate (R12755, EC 2.7.1.170). Catalysed by anhydro-N-acetylmuramic acid kinase: A6E01_02385.
- N-Acetyl-D-glucosamine => N-Acetyl-D-glucosamine 6-phosphate. ATP + N-Acetyl-D-glucosamine <=> ADP + N-Acetyl-D-glucosamine 6-phosphate (R01201, EC 2.7.1.59). Catalysed by N-acetylglucosamine kinase: A6E01_06470.
- D-Fructose 6-phosphate <=> D-Mannose 6-phosphate. D-Mannose 6-phosphate <=> D-Fructose 6-phosphate (R00772, EC 5.3.1.8). Catalysed by mannose-6-phosphate isomerase: A6E01_08675.
- UDP-glucose <=> UDP-alpha-D-galactose (R00291, EC 5.1.3.2). Catalysed by UDP-glucose 4-epimerase: A6E01_03580, A6E01_16225.
- D-Glucosamine 6-phosphate => D-Fructose 6-phosphate. D-Glucosamine 6-phosphate + H2O <=> D-Fructose 6-phosphate + Ammonia (R00765, EC 3.5.99.6). Catalysed by glucosamine-6-phosphate deaminase: A6E01_09330, A6E01_11215.
- N-Acetyl-D-glucosamine 6-phosphate => D-Glucosamine 6-phosphate. N-Acetyl-D-glucosamine 6-phosphate + H2O <=> D-Glucosamine 6-phosphate + Acetate (R02059, EC 3.5.1.25). Catalysed by N-acetylglucosamine-6-phosphate deacetylase: A6E01_09335.
- N-Acetyl-D-glucosamine => N-Acetyl-D-glucosamine 6-phosphate. Protein N(pi)-phospho-L-histidine + N-Acetyl-D-glucosamine <=> Protein histidine + N-Acetyl-D-glucosamine 6-phosphate (R05199, EC 2.7.1.193). Catalysed by sugar PTS system EIIA component: A6E01_09465; N-acetylglucosamine PTS system EIICBA or EIICB component: A6E01_09325, A6E01_18265.
- Chitobiose => N-Acetyl-D-glucosamine. Chitobiose + H2O <=> 2 N-Acetyl-D-glucosamine (R00022, EC 3.2.1.52). Catalysed by beta-N-acetylhexosaminidase: A6E01_02390; hexosaminidase: A6E01_03615, A6E01_10475.
- N-Acetylmuramic acid 6-phosphate <=> N-Acetyl-D-glucosamine 6-phosphate. (R)-Lactate + N-Acetyl-D-glucosamine 6-phosphate <=> N-Acetylmuramic acid 6-phosphate + H2O (R08555, EC 4.2.1.126). Catalysed by N-acetylmuramic acid 6-phosphate etherase: A6E01_02380.
- N-Acetylmuramate => N-Acetylmuramic acid 6-phosphate. N-Acetylmuramate + Protein N(pi)-phospho-L-histidine <=> N-Acetylmuramic acid 6-phosphate + Protein histidine (R08559, EC 2.7.1.192). Catalysed by sugar PTS system EIIA component: A6E01_09465.
- alpha-D-Glucose 6-phosphate <=> beta-D-Fructose 6-phosphate (R02740, EC 5.3.1.9). Catalysed by glucose-6-phosphate isomerase: A6E01_11790.
- alpha-D-Glucose 6-phosphate <=> D-Fructose 6-phosphate (R13199, EC 5.3.1.9). Catalysed by glucose-6-phosphate isomerase: A6E01_11790.
- D-Glucose 1-phosphate <=> ADP-glucose. ATP + D-Glucose 1-phosphate <=> Diphosphate + ADP-glucose (R00948, EC 2.7.7.27). Catalysed by glucose-1-phosphate adenylyltransferase: A6E01_06240, A6E01_16770.
- 1,4-beta-D-Xylan => D-Xylose. D-Xylose + 1,4-beta-D-Xylan <=> 1,4-beta-D-Xylan + H2O (R01433, EC 3.2.1.37). Catalysed by xylan 1,4-beta-xylosidase: A6E01_09550, A6E01_11240.
- D-Fructose => D-Fructose 6-phosphate. ATP + D-Fructose <=> ADP + D-Fructose 6-phosphate (R00760, EC 2.7.1.4). Catalysed by fructokinase: A6E01_15700.
- D-Glucose => alpha-D-Glucose 6-phosphate. Protein N(pi)-phospho-L-histidine + D-Glucose <=> Protein histidine + alpha-D-Glucose 6-phosphate (R02738, EC 2.7.1.199). Catalysed by sugar PTS system EIIA component: A6E01_09465; glucose PTS system EIICB or EIICBA component: A6E01_07565, A6E01_08800.

Modules complete in this genome
- UDP-Gal biosynthesis, Gal => UDP-Gal (M00554)
- UDP-GlcNAc biosynthesis, prokaryotes, Fru-6P => UDP-GlcNAc (M00909)
- UDP-MurNAc biosynthesis, Fru-6P => UDP-MurNAc (M00995)
- UDP-GlcA/GalA biosynthesis, UDP-Glc => UDP-GlcA => UDP-GalA (M00999)
